# Vesicle trafficking > endocytic trafficking > ESCRT-mediated sorting > ESCRT-III complex > associated component FREE1

Organism: Durio zibethinus
Source: MapMan bin assignment (PLAZA 5.0)

Genes assigned to this bin (2):
- Duzib093G0924
- Duzib116G0338

Identifier: 22.4.1.3.7
Parent bin: Vesicle trafficking > endocytic trafficking > ESCRT-mediated sorting > ESCRT-III complex
